# Cornified envelope formation - Streptomyces gobiensis
KEGG pathway sgob04382
Organism: Streptomyces gobiensis (Prokaryotes > Bacteria > Actinomycetota > Streptomyces)
The steps and any description are KEGG's general ones. This genome's genes are matched to them by orthology.
Class: Organismal Systems > Development and regeneration

Genes:
test1122_07140: pyridoxal phosphate-dependent aminotransferase family protein [K00654; EC 2.3.1.50]
hutH (test1122_17500): histidine ammonia-lyase [K01745; EC 4.3.1.3]
